CMP-legionaminate biosynthesis I in Minicystis rosea
Subsystem of Minicystis-rosea (paromita98/RECONSTRUCTION-OF-GENOME-SCALE-METABOLIC-MODEL), a genome-scale metabolic model of Minicystis rosea. It holds 3 reactions and 2 genes.

- L-Glutamine + D-fructose-6-phosphate <=> L-Glutamate + D-Glucosamine phosphate in the cytosol. L-glutamine:D-fructose-6-phosphate isomerase (deaminating) (EC 2.6.1.16, 5.3.1.19), encoded by NZ_CP016211_1_11291985_11293814.
- L-Glutamine + 6-O-phosphonato-beta-D-fructofuranose <=> L-Glutamate + D-Glucosamine phosphate in the cytosol. L-glutamine:D-fructose-6-phosphate isomerase (deaminating) (EC 2.6.1.16, 5.3.1.19), encoded by NZ_CP016211_1_11291985_11293814.
- D-Glucosamine1-phosphate <=> D-Glucosamine phosphate in the cytosol. D-Glucosamine 1-phosphate 1,6-phosphomutase (EC 5.4.2.10), encoded by NZ_CP016211_1_12449702_12448356.